# Histidine metabolism - Bordetella trematum
KEGG pathway btrm00340
Organism: Bordetella trematum (Prokaryotes > Bacteria > Betaproteobacteria > Bordetella)
Genes are placed on KEGG's reference pathway by orthology. The organism may not use every step.
Only part of this genome's gene assignments is listed here.
Class: Metabolism > Amino acid metabolism

## Histidine biosynthesis, PRPP => histidine (module M00026, complete in this genome)
1) 5-Phospho-alpha-D-ribose 1-diphosphate <=> 1-(5-Phospho-D-ribosyl)-ATP. 1-(5-Phospho-D-ribosyl)-ATP + Diphosphate <=> ATP + 5-Phospho-alpha-D-ribose 1-diphosphate (R01071, EC 2.4.2.17). Catalysed by ATP phosphoribosyltransferase: hisG (SAMEA390648701073); ATP phosphoribosyltransferase regulatory subunit: hisZ (SAMEA390648704020).
2) 1-(5-Phospho-D-ribosyl)-ATP => Phosphoribosyl-AMP. 1-(5-Phospho-D-ribosyl)-ATP + H2O <=> Phosphoribosyl-AMP + Diphosphate (R04035, EC 3.6.1.31). Catalysed by phosphoribosyl-ATP pyrophosphohydrolase: hisE (SAMEA390648701081).
3) Phosphoribosyl-AMP => 5-(5-Phospho-D-ribosylaminoformimino)-1-(5-phosphoribosyl)-imidazole-4-carboxamide. Phosphoribosyl-AMP + H2O <=> 5-(5-Phospho-D-ribosylaminoformimino)-1-(5-phosphoribosyl)-imidazole-4-carboxamide (R04037, EC 3.5.4.19). Catalysed by phosphoribosyl-AMP cyclohydrolase: hisI (SAMEA390648701080).
4) 5-(5-Phospho-D-ribosylaminoformimino)-1-(5-phosphoribosyl)-imidazole-4-carboxamide <=> N-(5'-Phospho-D-1'-ribulosylformimino)-5-amino-1-(5''-phospho-D-ribosyl)-4-imidazolecarboxamide (R04640, EC 5.3.1.16). Catalysed by phosphoribosylformimino-5-aminoimidazole carboxamide ribotide isomerase: hisA (SAMEA390648701078).
5) N-(5'-Phospho-D-1'-ribulosylformimino)-5-amino-1-(5''-phospho-D-ribosyl)-4-imidazolecarboxamide => D-erythro-1-(Imidazol-4-yl)glycerol 3-phosphate. N-(5'-Phospho-D-1'-ribulosylformimino)-5-amino-1-(5''-phospho-D-ribosyl)-4-imidazolecarboxamide + L-Glutamine <=> D-erythro-1-(Imidazol-4-yl)glycerol 3-phosphate + 1-(5'-Phosphoribosyl)-5-amino-4-imidazolecarboxamide + L-Glutamate (R04558, EC 4.3.2.10). Catalysed by imidazole glycerol-phosphate synthase subunit HisF: hisF_1 (SAMEA390648701079), hisF_2 (SAMEA390648701335); imidazole glycerol-phosphate synthase subunit HisH: hisH_1 (SAMEA390648701077), hisH_2 (SAMEA390648701336).
6) D-erythro-1-(Imidazol-4-yl)glycerol 3-phosphate => 3-(Imidazol-4-yl)-2-oxopropyl phosphate. D-erythro-1-(Imidazol-4-yl)glycerol 3-phosphate <=> 3-(Imidazol-4-yl)-2-oxopropyl phosphate + H2O (R03457, EC 4.2.1.19). Catalysed by imidazoleglycerol-phosphate dehydratase: hisB (SAMEA390648701076).
7) 3-(Imidazol-4-yl)-2-oxopropyl phosphate <=> L-Histidinol phosphate. L-Histidinol phosphate + 2-Oxoglutarate <=> 3-(Imidazol-4-yl)-2-oxopropyl phosphate + L-Glutamate (R03243, EC 2.6.1.9). Catalysed by histidinol-phosphate aminotransferase: hisC3 (SAMEA390648701075), hisC2_1 (SAMEA390648702935), hisC1 (SAMEA390648703849), hisC2_2 (SAMEA390648704025).
8) L-Histidinol phosphate => L-Histidinol. Reaction R03013.
9) L-Histidinol => L-Histidinal. L-Histidinol + NAD+ <=> L-Histidinal + NADH + H+ (R03012, EC 1.1.1.23). Catalysed by histidinol dehydrogenase: hisD_2 (SAMEA390648701074).
10) L-Histidinal => L-Histidine. L-Histidinal + H2O + NAD+ <=> L-Histidine + NADH + H+ (R01163, EC 1.1.1.23). Catalysed by histidinol dehydrogenase: hisD_2.

## Histidine degradation, histidine => N-formiminoglutamate => glutamate (module M00045, partly present)
1) L-Histidine => Urocanate. L-Histidine <=> Urocanate + Ammonia (R01168, EC 4.3.1.3). Catalysed by histidine ammonia-lyase: hutH (SAMEA390648703288).
2) Urocanate => 4-Imidazolone-5-propanoate. 4-Imidazolone-5-propanoate <=> Urocanate + H2O (R02914, EC 4.2.1.49). Catalysed by urocanate hydratase: hutU (SAMEA390648702221).
3) 4-Imidazolone-5-propanoate => N-Formimino-L-glutamate. Reaction R02288.
4) N-Formimino-L-glutamate => N-Formyl-L-glutamate. Reaction R02286.
5) N-Formyl-L-glutamate => L-Glutamate. N-Formyl-L-glutamate + H2O <=> Formate + L-Glutamate (R00525, EC 3.5.1.68). Catalysed by N-formylglutamate deformylase: hutG (SAMEA390648702114).

## Further reactions
  L-Glutamate + L-Cysteine => gamma-L-Glutamyl-L-cysteine. ATP + L-Glutamate + L-Cysteine <=> ADP + Orthophosphate + gamma-L-Glutamyl-L-cysteine (R00894, EC 6.3.2.2). Catalysed by glutamate---cysteine ligase: gshA (SAMEA390648700904).
  Imidazole-4-acetaldehyde => Imidazole-4-acetate. Imidazole-4-acetaldehyde + NAD+ + H2O <=> Imidazole-4-acetate + NADH + H+ (R04065, EC 1.2.1.3). Catalysed by aldehyde dehydrogenase (NAD+): puuC (SAMEA390648701173).

## Modules complete in this genome
  Histidine biosynthesis, PRPP => histidine (M00026)
